A KEGG organism pathway
Organism: Hyla sarda (Sardinian treefrog) (Eukaryotes > Animals > Amphibians > Anura)
Genes are placed on KEGG's reference pathway by orthology. The organism may not use every step.
Only part of this genome's gene assignments is listed here.

Reaction sequence 1 (genes listed for only part of it)
1. trans,trans-Farnesyl diphosphate => Presqualene diphosphate. 2 trans,trans-Farnesyl diphosphate <=> Diphosphate + Presqualene diphosphate (R00702, EC 2.5.1.21). Catalysed by farnesyl-diphosphate farnesyltransferase: FDFT1 (130361180).
2. Presqualene diphosphate => Squalene. Presqualene diphosphate + NADPH + H+ <=> Diphosphate + Squalene + NADP+ (R02872, EC 2.5.1.21). Catalysed by farnesyl-diphosphate farnesyltransferase: FDFT1.
3. Squalene => (S)-2,3-Epoxysqualene. Reaction R02874.
4. (S)-2,3-Epoxysqualene <=> Lanosterol (R03199, EC 5.4.99.7). Catalysed by lanosterol synthase: LSS (130284314).
5. Lanosterol => 4,4-Dimethyl-5alpha-cholesta-8,14,24-trien-3beta-ol. Reaction R05640.
6. 4,4-Dimethyl-5alpha-cholesta-8,14,24-trien-3beta-ol => 14-Demethyllanosterol. 14-Demethyllanosterol + NADP+ <=> 4,4-Dimethyl-5alpha-cholesta-8,14,24-trien-3beta-ol + NADPH + H+ (R05639, EC 1.3.1.70). Catalysed by Delta14-sterol reductase: TM7SF2 (130276960).
7. 14-Demethyllanosterol => 4alpha-Methylzymosterol-4-carboxylate. 14-Demethyllanosterol + 6 Ferrocytochrome b5 + 3 Oxygen + 6 H+ <=> 4alpha-Methylzymosterol-4-carboxylate + 6 Ferricytochrome b5 + 4 H2O (R07509, EC 1.14.18.9). Catalysed by methylsterol monooxygenase: MSMO1 (130358246).
8. 4alpha-Methylzymosterol-4-carboxylate => 3-Keto-4-methylzymosterol. 4alpha-Methylzymosterol-4-carboxylate + NADP+ <=> 3-Keto-4-methylzymosterol + NADPH + H+ + CO2 (R07494, EC 1.1.1.170). Catalysed by sterol-4alpha-carboxylate 3-dehydrogenase (decarboxylating): NSDHL (130290287).
9. 3-Keto-4-methylzymosterol => 4alpha-Methylzymosterol. Reaction R07495.
10. 4alpha-Methylzymosterol => 4alpha-Carboxy-5alpha-cholesta-8,24-dien-3beta-ol. 4alpha-Methylzymosterol + 6 Ferrocytochrome b5 + 3 Oxygen + 6 H+ <=> 4alpha-Carboxy-5alpha-cholesta-8,24-dien-3beta-ol + 6 Ferricytochrome b5 + 4 H2O (R12403, EC 1.14.18.9). Catalysed by methylsterol monooxygenase: MSMO1.
11. 4alpha-Carboxy-5alpha-cholesta-8,24-dien-3beta-ol => Zymosterone. 4alpha-Carboxy-5alpha-cholesta-8,24-dien-3beta-ol + NADP+ <=> Zymosterone + NADPH + H+ + CO2 (R12404, EC 1.1.1.170). Catalysed by sterol-4alpha-carboxylate 3-dehydrogenase (decarboxylating): NSDHL.
12. Zymosterone => Zymosterol. Reaction R12405.
13. Zymosterol <=> 5alpha-Cholest-8-en-3beta-ol. Zymosterol + NADPH + H+ <=> 5alpha-Cholest-8-en-3beta-ol + NADP+ (R07498, EC 1.3.1.72). Catalysed by Delta24-sterol reductase: DHCR24 (130283019).
14. 5alpha-Cholest-8-en-3beta-ol => Lathosterol. Reaction R03353.
15. Lathosterol => 7-Dehydrocholesterol. Reaction R07215.
16. 7-Dehydrocholesterol => Cholesterol. Reaction R01451 or R01456.

Further reactions
  4alpha-Methyl-5alpha-ergosta-8,14,24(28)-trien-3beta-ol => 4alpha-Methylfecosterol. 4alpha-Methyl-5alpha-ergosta-8,14,24(28)-trien-3beta-ol + NADPH + H+ <=> 4alpha-Methylfecosterol + NADP+ (R07483, EC 1.3.1.70). Catalysed by Delta14-sterol reductase: TM7SF2.
  Isofucosterol => beta-Sitosterol. Isofucosterol + NADPH + H+ <=> beta-Sitosterol + NADP+ (R07488, EC 1.3.1.-). Catalysed by Delta24-sterol reductase: DHCR24.
  24-Methylenecholesterol => Campesterol. 24-Methylenecholesterol + NADPH + H+ <=> Campesterol + NADP+ (R07493, EC 1.3.1.-). Catalysed by Delta24-sterol reductase: DHCR24.
  Calcidiol => Calcitriol. Calcidiol + 2 Reduced adrenal ferredoxin + 2 H+ + Oxygen <=> Calcitriol + Oxidized adrenal ferredoxin + H2O (R03610, EC 1.14.15.18). Catalysed by calcidiol 1-monooxygenase (25-hydroxyvitamin D3 1alpha-hydroxylase): 130358804.
  24-Methylenecholesterol => 24-epi-Campesterol. 24-Methylenecholesterol + NADPH + H+ <=> 24-epi-Campesterol + NADP+ (R11096, EC 1.3.1.-). Catalysed by Delta24-sterol reductase: DHCR24.
  Lanosterol <=> 24,25-Dihydrolanosterol. Lanosterol + NADPH + H+ <=> 24,25-Dihydrolanosterol + NADP+ (R03689, EC 1.3.1.72). Catalysed by Delta24-sterol reductase: DHCR24.
  14-Demethyllanosterol <=> 4,4-Dimethyl-5alpha-cholesta-8-en-3beta-ol. 14-Demethyllanosterol + NADPH + H+ <=> 4,4-Dimethyl-5alpha-cholesta-8-en-3beta-ol + NADP+ (R07499, EC 1.3.1.72). Catalysed by Delta24-sterol reductase: DHCR24.
  7-Dehydrodesmosterol <=> 7-Dehydrocholesterol. 7-Dehydrodesmosterol + NADPH + H+ <=> 7-Dehydrocholesterol + NADP+ (R07507, EC 1.3.1.72). Catalysed by Delta24-sterol reductase: DHCR24.
  Lathosterol <=> 5alpha-Cholesta-7,24-dien-3beta-ol. Lathosterol + NADP+ <=> 5alpha-Cholesta-7,24-dien-3beta-ol + NADPH + H+ (R05703, EC 1.3.1.72). Catalysed by Delta24-sterol reductase: DHCR24.
  Cholesterol <=> Desmosterol. Cholesterol + NADP+ <=> Desmosterol + H+ + NADPH (R01457, EC 1.3.1.72). Catalysed by Delta24-sterol reductase: DHCR24.
  Cholesterol ester => Cholesterol. Cholesterol ester + H2O <=> Cholesterol + Fatty acid (R01462, EC 3.1.1.13). Catalysed by lysosomal acid lipase/cholesteryl ester hydrolase: 130282138.
  Calcidiol => Secalciferol. Calcidiol + 2 Reduced adrenal ferredoxin + 2 H+ + Oxygen <=> Secalciferol + 2 Oxidized adrenal ferredoxin + H2O (R09516, EC 1.14.15.16). Catalysed by vitamin D3 24-hydroxylase: 130296766.
  Calcitriol => Calcitetrol. Calcitriol + 2 Reduced adrenal ferredoxin + 2 H+ + Oxygen <=> Calcitetrol + 2 Oxidized adrenal ferredoxin + H2O (R09515, EC 1.14.15.16). Catalysed by vitamin D3 24-hydroxylase: 130296766.

The pathway described above: Steroid biosynthesis - Hyla sarda (Sardinian treefrog)
KEGG pathway hsq00100
Class: Metabolism > Lipid metabolism
